RNA processing > organelle machinery > RNA modification > C-to-U RNA editing > PPR-type RNA editing factor activities > RNA editing factor (MEF1)
Chenopodium quinoa, MapMan bin assignment (MapMan store resource 546)

Identifier: 16.6.2.2.4.3
Parent bin: RNA processing > organelle machinery > RNA modification > C-to-U RNA editing > PPR-type RNA editing factor activities

Genes assigned to this bin (2):
- aur62026004-ra
- aur62024410-ra
